Glycolysis in [Haemophilus] ducreyi 35000HP

Class: Carbohydrate degradation. Proteins placed by automatic annotation (unreviewed entries).

Sub-pathway: D-glyceraldehyde 3-phosphate and glycerone phosphate from D-glucose
Step 4 of 4: fructose-bisphosphate aldolase (EC 4.1.2.13). Genes: fbaA (HD_0864, Q7VMV1)
  beta-D-fructose 1,6-bisphosphate = D-glyceraldehyde 3-phosphate + dihydroxyacetone phosphate [RHEA:14729]

Sub-pathway: pyruvate from D-glyceraldehyde 3-phosphate
Step 5 of 5: pyruvate kinase (EC 2.7.1.40). Genes: pykA (HD_0446, Q7VNP4)
  pyruvate + ATP = phosphoenolpyruvate + ADP + H(+) [RHEA:18157]
